One subsystem of ecMitoYeast_batch (mitoYeast-GEM), a genome-scale metabolic model of Saccharomyces cerevisiae S288C: 371 reactions and 22 genes (part 1 of 3).

- D-glucose 6-phosphate + 0.00092593 holo_prot_P11986 => 1D-myo-inositol 1-phosphate in the cytoplasm. myo-inositol-1-phosphate synthase (No1), encoded by INO1.
- 1D-myo-inositol 1-phosphate + H2O => pmet_r_0757 in the cytoplasm. myo-inositol 1-phosphatase (arm), encoded by INM2 or INM1.
- 0.0005787 holo_prot_Q05533 + pmet_r_0757 => myo-inositol + phosphate in the cytoplasm. myo-inositol 1-phosphatase (No1), encoded by INM2.
- 0.0005787 holo_prot_P38710 + pmet_r_0757 => myo-inositol + phosphate in the cytoplasm. myo-inositol 1-phosphatase (No2), encoded by INM1.
- CDP-diacylglycerol (1-16:0, 2-16:1) [endoplasmic reticulum membrane] + myo-inositol [endoplasmic reticulum membrane] + 0.00061275 holo_prot_P06197 [cytoplasm] => H+ [endoplasmic reticulum membrane] + CMP [endoplasmic reticulum membrane] + 1-phosphatidyl-1D-myo-inositol (1-16:0, 2-16:1) [endoplasmic reticulum membrane]. PI synthase (1-16:0, 2-16:1), ER membrane (No1), encoded by PIS1.
- CDP-diacylglycerol (1-16:1, 2-16:1) [endoplasmic reticulum membrane] + myo-inositol [endoplasmic reticulum membrane] + 0.00061275 holo_prot_P06197 [cytoplasm] => H+ [endoplasmic reticulum membrane] + CMP [endoplasmic reticulum membrane] + 1-phosphatidyl-1D-myo-inositol (1-16:1, 2-16:1) [endoplasmic reticulum membrane]. PI synthase (1-16:1, 2-16:1), ER membrane (No1), encoded by PIS1.
- CDP-diacylglycerol (1-18:0, 2-16:1) [endoplasmic reticulum membrane] + myo-inositol [endoplasmic reticulum membrane] + 0.00061275 holo_prot_P06197 [cytoplasm] => H+ [endoplasmic reticulum membrane] + CMP [endoplasmic reticulum membrane] + 1-phosphatidyl-1D-myo-inositol (1-18:0, 2-16:1) [endoplasmic reticulum membrane]. PI synthase (1-18:0, 2-16:1), ER membrane (No1), encoded by PIS1.
- CDP-diacylglycerol (1-18:1, 2-16:1) [endoplasmic reticulum membrane] + myo-inositol [endoplasmic reticulum membrane] + 0.00061275 holo_prot_P06197 [cytoplasm] => H+ [endoplasmic reticulum membrane] + CMP [endoplasmic reticulum membrane] + 1-phosphatidyl-1D-myo-inositol (1-18:1, 2-16:1) [endoplasmic reticulum membrane]. PI synthase (1-18:1, 2-16:1), ER membrane (No1), encoded by PIS1.
- CDP-diacylglycerol (1-16:0, 2-18:1) [endoplasmic reticulum membrane] + myo-inositol [endoplasmic reticulum membrane] + 0.00061275 holo_prot_P06197 [cytoplasm] => H+ [endoplasmic reticulum membrane] + CMP [endoplasmic reticulum membrane] + 1-phosphatidyl-1D-myo-inositol (1-16:0, 2-18:1) [endoplasmic reticulum membrane]. PI synthase (1-16:0, 2-18:1), ER membrane (No1), encoded by PIS1.
- CDP-diacylglycerol (1-16:1, 2-18:1) [endoplasmic reticulum membrane] + myo-inositol [endoplasmic reticulum membrane] + 0.00061275 holo_prot_P06197 [cytoplasm] => H+ [endoplasmic reticulum membrane] + CMP [endoplasmic reticulum membrane] + 1-phosphatidyl-1D-myo-inositol (1-16:1, 2-18:1) [endoplasmic reticulum membrane]. PI synthase (1-16:1, 2-18:1), ER membrane (No1), encoded by PIS1.
- CDP-diacylglycerol (1-18:0, 2-18:1) [endoplasmic reticulum membrane] + myo-inositol [endoplasmic reticulum membrane] + 0.00061275 holo_prot_P06197 [cytoplasm] => H+ [endoplasmic reticulum membrane] + CMP [endoplasmic reticulum membrane] + 1-phosphatidyl-1D-myo-inositol (1-18:0, 2-18:1) [endoplasmic reticulum membrane]. PI synthase (1-18:0, 2-18:1), ER membrane (No1), encoded by PIS1.
- CDP-diacylglycerol (1-18:1, 2-18:1) [endoplasmic reticulum membrane] + myo-inositol [endoplasmic reticulum membrane] + 0.00061275 holo_prot_P06197 [cytoplasm] => H+ [endoplasmic reticulum membrane] + CMP [endoplasmic reticulum membrane] + 1-phosphatidyl-1D-myo-inositol (1-18:1, 2-18:1) [endoplasmic reticulum membrane]. PI synthase (1-18:1, 2-18:1), ER membrane (No1), encoded by PIS1.
- 1-phosphatidyl-1D-myo-inositol (1-16:0, 2-16:1) [vacuolar membrane] + ATP [vacuolar membrane] + 0.00010028 holo_prot_P42951 [cytoplasm] => H+ [vacuolar membrane] + ADP [vacuolar membrane] + 1-phosphatidyl-1D-myo-inositol 4-phosphate (1-16:0, 2-16:1) [vacuolar membrane]. phosphatidylinositol 4-kinase (1-16:0, 2-16:1), vacuolar membrane (No1), encoded by LSB6.
- ATP [vacuolar membrane] + 1-phosphatidyl-1D-myo-inositol (1-16:1, 2-16:1) [vacuolar membrane] + 0.00010028 holo_prot_P42951 [cytoplasm] => H+ [vacuolar membrane] + ADP [vacuolar membrane] + 1-phosphatidyl-1D-myo-inositol 4-phosphate (1-16:1, 2-16:1) [vacuolar membrane]. phosphatidylinositol 4-kinase (1-16:1, 2-16:1), vacuolar membrane (No1), encoded by LSB6.
- ATP [vacuolar membrane] + 1-phosphatidyl-1D-myo-inositol (1-18:0, 2-16:1) [vacuolar membrane] + 0.00010028 holo_prot_P42951 [cytoplasm] => H+ [vacuolar membrane] + ADP [vacuolar membrane] + 1-phosphatidyl-1D-myo-inositol 4-phosphate (1-18:0, 2-16:1) [vacuolar membrane]. phosphatidylinositol 4-kinase (1-18:0, 2-16:1), vacuolar membrane (No1), encoded by LSB6.
- ATP [vacuolar membrane] + 1-phosphatidyl-1D-myo-inositol (1-18:1, 2-16:1) [vacuolar membrane] + 0.00010028 holo_prot_P42951 [cytoplasm] => H+ [vacuolar membrane] + ADP [vacuolar membrane] + 1-phosphatidyl-1D-myo-inositol 4-phosphate (1-18:1, 2-16:1) [vacuolar membrane]. phosphatidylinositol 4-kinase (1-18:1, 2-16:1), vacuolar membrane (No1), encoded by LSB6.
- ATP [vacuolar membrane] + 1-phosphatidyl-1D-myo-inositol (1-16:0, 2-18:1) [vacuolar membrane] + 0.00010028 holo_prot_P42951 [cytoplasm] => H+ [vacuolar membrane] + ADP [vacuolar membrane] + 1-phosphatidyl-1D-myo-inositol 4-phosphate (1-16:0, 2-18:1) [vacuolar membrane]. phosphatidylinositol 4-kinase (1-16:0, 2-18:1), vacuolar membrane (No1), encoded by LSB6.
- ATP [vacuolar membrane] + 1-phosphatidyl-1D-myo-inositol (1-16:1, 2-18:1) [vacuolar membrane] + 0.00010028 holo_prot_P42951 [cytoplasm] => H+ [vacuolar membrane] + ADP [vacuolar membrane] + 1-phosphatidyl-1D-myo-inositol 4-phosphate (1-16:1, 2-18:1) [vacuolar membrane]. phosphatidylinositol 4-kinase (1-16:1, 2-18:1), vacuolar membrane (No1), encoded by LSB6.
- ATP [vacuolar membrane] + 1-phosphatidyl-1D-myo-inositol (1-18:0, 2-18:1) [vacuolar membrane] + 0.00010028 holo_prot_P42951 [cytoplasm] => H+ [vacuolar membrane] + ADP [vacuolar membrane] + 1-phosphatidyl-1D-myo-inositol 4-phosphate (1-18:0, 2-18:1) [vacuolar membrane]. phosphatidylinositol 4-kinase (1-18:0, 2-18:1), vacuolar membrane (No1), encoded by LSB6.
- ATP [vacuolar membrane] + 1-phosphatidyl-1D-myo-inositol (1-18:1, 2-18:1) [vacuolar membrane] + 0.00010028 holo_prot_P42951 [cytoplasm] => H+ [vacuolar membrane] + ADP [vacuolar membrane] + 1-phosphatidyl-1D-myo-inositol 4-phosphate (1-18:1, 2-18:1) [vacuolar membrane]. phosphatidylinositol 4-kinase (1-18:1, 2-18:1), vacuolar membrane (No1), encoded by LSB6.
- ATP [nucleus] + 1-phosphatidyl-1D-myo-inositol (1-16:0, 2-16:1) [nucleus] + 0.00010028 holo_prot_P39104 [cytoplasm] => ADP [nucleus] + H+ [nucleus] + 1-phosphatidyl-1D-myo-inositol 4-phosphate (1-16:0, 2-16:1) [nucleus]. phosphatidylinositol 4-kinase (1-16:0, 2-16:1), nucleus (No1), encoded by PIK1.
- ATP [nucleus] + 1-phosphatidyl-1D-myo-inositol 4-phosphate (1-16:0, 2-16:1) [nucleus] + 0.00015525 holo_prot_P38994 [cytoplasm] => ADP [nucleus] + H+ [nucleus] + 1-phosphatidyl-1D-myo-inositol 4,5-bisphosphate (1-16:0, 2-16:1) [nucleus]. PI 4-P 5-kinase (1-16:0, 2-16:1), nucleus (No1), encoded by MSS4.
- H2O [nucleus] + 1-phosphatidyl-1D-myo-inositol 4,5-bisphosphate (1-16:0, 2-16:1) [nucleus] + 3.2023e-07 holo_prot_P32383 [cytoplasm] => 1D-myo-inositol 1,4,5-trisphosphate [nucleus] + H+ [nucleus] + diglyceride (1-16:0, 2-16:1) [nucleus]. PI 4,5-P2 phospholipase C (1-16:0, 2-16:1), nucleus (No1), encoded by PLC1.
- 1D-myo-inositol 1,4,5-trisphosphate [nucleus] + ATP [nucleus] + H+ [nucleus] + 2.3125e-05 holo_prot_P07250 [cytoplasm] => 1D-myo-inositol 1,4,5,6-tetrakisphosphate [nucleus] + ADP [nucleus]. inositol-1,4,5-triphosphate 6-kinase, nucleus (No1), encoded by ARG82.
- 1D-myo-inositol 1,4,5,6-tetrakisphosphate [nucleus] + ATP [nucleus] + H+ [nucleus] + 2.3125e-05 holo_prot_P07250 [cytoplasm] => ADP [nucleus] + myo-inositol 1,3,4,5,6-pentakisphosphate [nucleus]. inositol-1,4,5,6- tetrakisphosphate 3-kinase, nucleus (No1), encoded by ARG82.
- ATP [nucleus] + H+ [nucleus] + myo-inositol 1,3,4,5,6-pentakisphosphate [nucleus] + 0.00037844 holo_prot_Q06667 [cytoplasm] => ADP [nucleus] + myo-inositol hexakisphosphate [nucleus]. inositol-1,3,4,5,6-pentakisphosphate 2-kinase (No1), encoded by IPK1.
- 1D-myo-inositol 1,4,5-trisphosphate [nucleus] + ATP [nucleus] + H+ [nucleus] + 2.3125e-05 holo_prot_P07250 [cytoplasm] => 1D-myo-inositol 1,3,4,5-tetrakisphosphate [nucleus] + ADP [nucleus]. inositol-1,4,5-trisphosphate 3-kinase, nucleus (No1), encoded by ARG82.
- 1D-myo-inositol 1,3,4,5-tetrakisphosphate [nucleus] + ATP [nucleus] + H+ [nucleus] + 2.3125e-05 holo_prot_P07250 [cytoplasm] => ADP [nucleus] + myo-inositol 1,3,4,5,6-pentakisphosphate [nucleus]. inositol-1,3,4,5-triphosphate 6-kinase, nucleus (No1), encoded by ARG82.
- ATP [nucleus] + 1-phosphatidyl-1D-myo-inositol (1-16:1, 2-16:1) [nucleus] + 0.00010028 holo_prot_P39104 [cytoplasm] => ADP [nucleus] + H+ [nucleus] + 1-phosphatidyl-1D-myo-inositol 4-phosphate (1-16:1, 2-16:1) [nucleus]. phosphatidylinositol 4-kinase (1-16:1, 2-16:1), nucleus (No1), encoded by PIK1.
- ATP [nucleus] + 1-phosphatidyl-1D-myo-inositol 4-phosphate (1-16:1, 2-16:1) [nucleus] + 0.00015525 holo_prot_P38994 [cytoplasm] => ADP [nucleus] + H+ [nucleus] + 1-phosphatidyl-1D-myo-inositol 4,5-bisphosphate (1-16:1, 2-16:1) [nucleus]. PI 4-P 5-kinase (1-16:1, 2-16:1), nucleus (No1), encoded by MSS4.
- H2O [nucleus] + 1-phosphatidyl-1D-myo-inositol 4,5-bisphosphate (1-16:1, 2-16:1) [nucleus] + 3.2023e-07 holo_prot_P32383 [cytoplasm] => 1D-myo-inositol 1,4,5-trisphosphate [nucleus] + H+ [nucleus] + diglyceride (1-16:1, 2-16:1) [nucleus]. PI 4,5-P2 phospholipase C (1-16:1, 2-16:1), nucleus (No1), encoded by PLC1.
- ATP [nucleus] + 1-phosphatidyl-1D-myo-inositol (1-18:0, 2-16:1) [nucleus] + 0.00010028 holo_prot_P39104 [cytoplasm] => ADP [nucleus] + H+ [nucleus] + 1-phosphatidyl-1D-myo-inositol 4-phosphate (1-18:0, 2-16:1) [nucleus]. phosphatidylinositol 4-kinase (1-18:0, 2-16:1), nucleus (No1), encoded by PIK1.
- ATP [nucleus] + 1-phosphatidyl-1D-myo-inositol 4-phosphate (1-18:0, 2-16:1) [nucleus] + 0.00015525 holo_prot_P38994 [cytoplasm] => ADP [nucleus] + H+ [nucleus] + 1-phosphatidyl-1D-myo-inositol 4,5-bisphosphate (1-18:0, 2-16:1) [nucleus]. PI 4-P 5-kinase (1-18:0, 2-16:1), nucleus (No1), encoded by MSS4.
- H2O [nucleus] + 1-phosphatidyl-1D-myo-inositol 4,5-bisphosphate (1-18:0, 2-16:1) [nucleus] + 3.2023e-07 holo_prot_P32383 [cytoplasm] => 1D-myo-inositol 1,4,5-trisphosphate [nucleus] + H+ [nucleus] + diglyceride (1-18:0, 2-16:1) [nucleus]. PI 4,5-P2 phospholipase C (1-18:0, 2-16:1), nucleus (No1), encoded by PLC1.
- ATP [nucleus] + 1-phosphatidyl-1D-myo-inositol (1-18:1, 2-16:1) [nucleus] + 0.00010028 holo_prot_P39104 [cytoplasm] => ADP [nucleus] + H+ [nucleus] + 1-phosphatidyl-1D-myo-inositol 4-phosphate (1-18:1, 2-16:1) [nucleus]. phosphatidylinositol 4-kinase (1-18:1, 2-16:1), nucleus (No1), encoded by PIK1.
- ATP [nucleus] + 1-phosphatidyl-1D-myo-inositol 4-phosphate (1-18:1, 2-16:1) [nucleus] + 0.00015525 holo_prot_P38994 [cytoplasm] => ADP [nucleus] + H+ [nucleus] + 1-phosphatidyl-1D-myo-inositol 4,5-bisphosphate (1-18:1, 2-16:1) [nucleus]. PI 4-P 5-kinase (1-18:1, 2-16:1), nucleus (No1), encoded by MSS4.
- H2O [nucleus] + 1-phosphatidyl-1D-myo-inositol 4,5-bisphosphate (1-18:1, 2-16:1) [nucleus] + 3.2023e-07 holo_prot_P32383 [cytoplasm] => 1D-myo-inositol 1,4,5-trisphosphate [nucleus] + H+ [nucleus] + diglyceride (1-18:1, 2-16:1) [nucleus]. PI 4,5-P2 phospholipase C (1-18:1, 2-16:1), nucleus (No1), encoded by PLC1.
- ATP [nucleus] + 1-phosphatidyl-1D-myo-inositol (1-16:0, 2-18:1) [nucleus] + 0.00010028 holo_prot_P39104 [cytoplasm] => ADP [nucleus] + H+ [nucleus] + 1-phosphatidyl-1D-myo-inositol 4-phosphate (1-16:0, 2-18:1) [nucleus]. phosphatidylinositol 4-kinase (1-16:0, 2-18:1), nucleus (No1), encoded by PIK1.
- ATP [nucleus] + 1-phosphatidyl-1D-myo-inositol 4-phosphate (1-16:0, 2-18:1) [nucleus] + 0.00015525 holo_prot_P38994 [cytoplasm] => ADP [nucleus] + H+ [nucleus] + 1-phosphatidyl-1D-myo-inositol 4,5-bisphosphate (1-16:0, 2-18:1) [nucleus]. PI 4-P 5-kinase (1-16:0, 2-18:1), nucleus (No1), encoded by MSS4.
- H2O [nucleus] + 1-phosphatidyl-1D-myo-inositol 4,5-bisphosphate (1-16:0, 2-18:1) [nucleus] + 3.2023e-07 holo_prot_P32383 [cytoplasm] => 1D-myo-inositol 1,4,5-trisphosphate [nucleus] + H+ [nucleus] + diglyceride (1-16:0, 2-18:1) [nucleus]. PI 4,5-P2 phospholipase C (1-16:0, 2-18:1), nucleus (No1), encoded by PLC1.
- ATP [nucleus] + 1-phosphatidyl-1D-myo-inositol (1-16:1, 2-18:1) [nucleus] + 0.00010028 holo_prot_P39104 [cytoplasm] => ADP [nucleus] + H+ [nucleus] + 1-phosphatidyl-1D-myo-inositol 4-phosphate (1-16:1, 2-18:1) [nucleus]. phosphatidylinositol 4-kinase (1-16:1, 2-18:1), nucleus (No1), encoded by PIK1.
- ATP [nucleus] + 1-phosphatidyl-1D-myo-inositol 4-phosphate (1-16:1, 2-18:1) [nucleus] + 0.00015525 holo_prot_P38994 [cytoplasm] => ADP [nucleus] + H+ [nucleus] + 1-phosphatidyl-1D-myo-inositol 4,5-bisphosphate (1-16:1, 2-18:1) [nucleus]. PI 4-P 5-kinase (1-16:1, 2-18:1), nucleus (No1), encoded by MSS4.
- H2O [nucleus] + 1-phosphatidyl-1D-myo-inositol 4,5-bisphosphate (1-16:1, 2-18:1) [nucleus] + 3.2023e-07 holo_prot_P32383 [cytoplasm] => 1D-myo-inositol 1,4,5-trisphosphate [nucleus] + H+ [nucleus] + diglyceride (1-16:1, 2-18:1) [nucleus]. PI 4,5-P2 phospholipase C (1-16:1, 2-18:1), nucleus (No1), encoded by PLC1.
- ATP [nucleus] + 1-phosphatidyl-1D-myo-inositol (1-18:0, 2-18:1) [nucleus] + 0.00010028 holo_prot_P39104 [cytoplasm] => ADP [nucleus] + H+ [nucleus] + 1-phosphatidyl-1D-myo-inositol 4-phosphate (1-18:0, 2-18:1) [nucleus]. phosphatidylinositol 4-kinase (1-18:0, 2-18:1), nucleus (No1), encoded by PIK1.
- ATP [nucleus] + 1-phosphatidyl-1D-myo-inositol 4-phosphate (1-18:0, 2-18:1) [nucleus] + 0.00015525 holo_prot_P38994 [cytoplasm] => ADP [nucleus] + H+ [nucleus] + 1-phosphatidyl-1D-myo-inositol 4,5-bisphosphate (1-18:0, 2-18:1) [nucleus]. PI 4-P 5-kinase (1-18:0, 2-18:1), nucleus (No1), encoded by MSS4.
- H2O [nucleus] + 1-phosphatidyl-1D-myo-inositol 4,5-bisphosphate (1-18:0, 2-18:1) [nucleus] + 3.2023e-07 holo_prot_P32383 [cytoplasm] => 1D-myo-inositol 1,4,5-trisphosphate [nucleus] + H+ [nucleus] + diglyceride (1-18:0, 2-18:1) [nucleus]. PI 4,5-P2 phospholipase C (1-18:0, 2-18:1), nucleus (No1), encoded by PLC1.
- ATP [nucleus] + 1-phosphatidyl-1D-myo-inositol (1-18:1, 2-18:1) [nucleus] + 0.00010028 holo_prot_P39104 [cytoplasm] => ADP [nucleus] + H+ [nucleus] + 1-phosphatidyl-1D-myo-inositol 4-phosphate (1-18:1, 2-18:1) [nucleus]. phosphatidylinositol 4-kinase (1-18:1, 2-18:1), nucleus (No1), encoded by PIK1.
- ATP [nucleus] + 1-phosphatidyl-1D-myo-inositol 4-phosphate (1-18:1, 2-18:1) [nucleus] + 0.00015525 holo_prot_P38994 [cytoplasm] => ADP [nucleus] + H+ [nucleus] + 1-phosphatidyl-1D-myo-inositol 4,5-bisphosphate (1-18:1, 2-18:1) [nucleus]. PI 4-P 5-kinase (1-18:1, 2-18:1), nucleus (No1), encoded by MSS4.
- H2O [nucleus] + 1-phosphatidyl-1D-myo-inositol 4,5-bisphosphate (1-18:1, 2-18:1) [nucleus] + 3.2023e-07 holo_prot_P32383 [cytoplasm] => 1D-myo-inositol 1,4,5-trisphosphate [nucleus] + H+ [nucleus] + diglyceride (1-18:1, 2-18:1) [nucleus]. PI 4,5-P2 phospholipase C (1-18:1, 2-18:1), nucleus (No1), encoded by PLC1.
- 1-phosphatidyl-1D-myo-inositol (1-16:0, 2-16:1) [vacuolar membrane] + ATP [vacuolar membrane] + 1.7361 holo_prot_P22219 [cytoplasm] + 1.7361 holo_prot_P22543 [cytoplasm] => H+ [vacuolar membrane] + ADP [vacuolar membrane] + 1-phosphatidyl-1D-myo-inositol 3-phosphate (1-16:0, 2-16:1) [vacuolar membrane]. phosphatidylinositol 3-kinase (1-16:0, 2-16:1), vacuolar membrane (No1), encoded by VPS15 and VPS34.
- ATP [vacuolar membrane] + 1-phosphatidyl-1D-myo-inositol 3-phosphate (1-16:0, 2-16:1) [vacuolar membrane] + 4.9781e-06 holo_prot_P34756 [cytoplasm] => H+ [vacuolar membrane] + ADP [vacuolar membrane] + 1-phosphatidyl-1D-myo-inositol 3,5-bisphosphate (1-16:0, 2-16:1) [vacuolar membrane]. PI 3-P 5-kinase (1-16:0, 2-16:1), vacuolar membrane (No1), encoded by FAB1.
- ATP [vacuolar membrane] + 1-phosphatidyl-1D-myo-inositol (1-16:1, 2-16:1) [vacuolar membrane] + 1.7361 holo_prot_P22219 [cytoplasm] + 1.7361 holo_prot_P22543 [cytoplasm] => H+ [vacuolar membrane] + ADP [vacuolar membrane] + 1-phosphatidyl-1D-myo-inositol 3-phosphate (1-16:1, 2-16:1) [vacuolar membrane]. phosphatidylinositol 3-kinase (1-16:1, 2-16:1), vacuolar membrane (No1), encoded by VPS15 and VPS34.
- ATP [vacuolar membrane] + 1-phosphatidyl-1D-myo-inositol 3-phosphate (1-16:1, 2-16:1) [vacuolar membrane] + 4.9781e-06 holo_prot_P34756 [cytoplasm] => H+ [vacuolar membrane] + ADP [vacuolar membrane] + 1-phosphatidyl-1D-myo-inositol 3,5-bisphosphate (1-16:1, 2-16:1) [vacuolar membrane]. PI 3-P 5-kinase (1-16:1, 2-16:1), vacuolar membrane (No1), encoded by FAB1.
- ATP [vacuolar membrane] + 1-phosphatidyl-1D-myo-inositol (1-18:0, 2-16:1) [vacuolar membrane] + 1.7361 holo_prot_P22219 [cytoplasm] + 1.7361 holo_prot_P22543 [cytoplasm] => H+ [vacuolar membrane] + ADP [vacuolar membrane] + 1-phosphatidyl-1D-myo-inositol 3-phosphate (1-18:0, 2-16:1) [vacuolar membrane]. phosphatidylinositol 3-kinase (1-18:0, 2-16:1), vacuolar membrane (No1), encoded by VPS15 and VPS34.
- ATP [vacuolar membrane] + 1-phosphatidyl-1D-myo-inositol 3-phosphate (1-18:0, 2-16:1) [vacuolar membrane] + 4.9781e-06 holo_prot_P34756 [cytoplasm] => H+ [vacuolar membrane] + ADP [vacuolar membrane] + 1-phosphatidyl-1D-myo-inositol 3,5-bisphosphate (1-18:0, 2-16:1) [vacuolar membrane]. PI 3-P 5-kinase (1-18:0, 2-16:1), vacuolar membrane (No1), encoded by FAB1.
- ATP [vacuolar membrane] + 1-phosphatidyl-1D-myo-inositol (1-18:1, 2-16:1) [vacuolar membrane] + 1.7361 holo_prot_P22219 [cytoplasm] + 1.7361 holo_prot_P22543 [cytoplasm] => H+ [vacuolar membrane] + ADP [vacuolar membrane] + 1-phosphatidyl-1D-myo-inositol 3-phosphate (1-18:1, 2-16:1) [vacuolar membrane]. phosphatidylinositol 3-kinase (1-18:1, 2-16:1), vacuolar membrane (No1), encoded by VPS15 and VPS34.
- ATP [vacuolar membrane] + 1-phosphatidyl-1D-myo-inositol 3-phosphate (1-18:1, 2-16:1) [vacuolar membrane] + 4.9781e-06 holo_prot_P34756 [cytoplasm] => H+ [vacuolar membrane] + ADP [vacuolar membrane] + 1-phosphatidyl-1D-myo-inositol 3,5-bisphosphate (1-18:1, 2-16:1) [vacuolar membrane]. PI 3-P 5-kinase (1-18:1, 2-16:1), vacuolar membrane (No1), encoded by FAB1.
- ATP [vacuolar membrane] + 1-phosphatidyl-1D-myo-inositol (1-16:0, 2-18:1) [vacuolar membrane] + 1.7361 holo_prot_P22219 [cytoplasm] + 1.7361 holo_prot_P22543 [cytoplasm] => H+ [vacuolar membrane] + ADP [vacuolar membrane] + 1-phosphatidyl-1D-myo-inositol 3-phosphate (1-16:0, 2-18:1) [vacuolar membrane]. phosphatidylinositol 3-kinase (1-16:0, 2-18:1), vacuolar membrane (No1), encoded by VPS15 and VPS34.
- ATP [vacuolar membrane] + 1-phosphatidyl-1D-myo-inositol 3-phosphate (1-16:0, 2-18:1) [vacuolar membrane] + 4.9781e-06 holo_prot_P34756 [cytoplasm] => H+ [vacuolar membrane] + ADP [vacuolar membrane] + 1-phosphatidyl-1D-myo-inositol 3,5-bisphosphate (1-16:0, 2-18:1) [vacuolar membrane]. PI 3-P 5-kinase (1-16:0, 2-18:1), vacuolar membrane (No1), encoded by FAB1.
- ATP [vacuolar membrane] + 1-phosphatidyl-1D-myo-inositol (1-16:1, 2-18:1) [vacuolar membrane] + 1.7361 holo_prot_P22219 [cytoplasm] + 1.7361 holo_prot_P22543 [cytoplasm] => H+ [vacuolar membrane] + ADP [vacuolar membrane] + 1-phosphatidyl-1D-myo-inositol 3-phosphate (1-16:1, 2-18:1) [vacuolar membrane]. phosphatidylinositol 3-kinase (1-16:1, 2-18:1), vacuolar membrane (No1), encoded by VPS15 and VPS34.
- ATP [vacuolar membrane] + 1-phosphatidyl-1D-myo-inositol 3-phosphate (1-16:1, 2-18:1) [vacuolar membrane] + 4.9781e-06 holo_prot_P34756 [cytoplasm] => H+ [vacuolar membrane] + ADP [vacuolar membrane] + 1-phosphatidyl-1D-myo-inositol 3,5-bisphosphate (1-16:1, 2-18:1) [vacuolar membrane]. PI 3-P 5-kinase (1-16:1, 2-18:1), vacuolar membrane (No1), encoded by FAB1.
- ATP [vacuolar membrane] + 1-phosphatidyl-1D-myo-inositol (1-18:0, 2-18:1) [vacuolar membrane] + 1.7361 holo_prot_P22219 [cytoplasm] + 1.7361 holo_prot_P22543 [cytoplasm] => H+ [vacuolar membrane] + ADP [vacuolar membrane] + 1-phosphatidyl-1D-myo-inositol 3-phosphate (1-18:0, 2-18:1) [vacuolar membrane]. phosphatidylinositol 3-kinase (1-18:0, 2-18:1), vacuolar membrane (No1), encoded by VPS15 and VPS34.
- ATP [vacuolar membrane] + 1-phosphatidyl-1D-myo-inositol 3-phosphate (1-18:0, 2-18:1) [vacuolar membrane] + 4.9781e-06 holo_prot_P34756 [cytoplasm] => H+ [vacuolar membrane] + ADP [vacuolar membrane] + 1-phosphatidyl-1D-myo-inositol 3,5-bisphosphate (1-18:0, 2-18:1) [vacuolar membrane]. PI 3-P 5-kinase (1-18:0, 2-18:1), vacuolar membrane (No1), encoded by FAB1.
- ATP [vacuolar membrane] + 1-phosphatidyl-1D-myo-inositol (1-18:1, 2-18:1) [vacuolar membrane] + 1.7361 holo_prot_P22219 [cytoplasm] + 1.7361 holo_prot_P22543 [cytoplasm] => H+ [vacuolar membrane] + ADP [vacuolar membrane] + 1-phosphatidyl-1D-myo-inositol 3-phosphate (1-18:1, 2-18:1) [vacuolar membrane]. phosphatidylinositol 3-kinase (1-18:1, 2-18:1), vacuolar membrane (No1), encoded by VPS15 and VPS34.
- ATP [vacuolar membrane] + 1-phosphatidyl-1D-myo-inositol 3-phosphate (1-18:1, 2-18:1) [vacuolar membrane] + 4.9781e-06 holo_prot_P34756 [cytoplasm] => H+ [vacuolar membrane] + ADP [vacuolar membrane] + 1-phosphatidyl-1D-myo-inositol 3,5-bisphosphate (1-18:1, 2-18:1) [vacuolar membrane]. PI 3-P 5-kinase (1-18:1, 2-18:1), vacuolar membrane (No1), encoded by FAB1.
- H2O + 1-phosphatidyl-1D-myo-inositol 4,5-bisphosphate (1-16:0, 2-16:1) + 3.2023e-07 holo_prot_P32383 => H+ + diglyceride (1-16:0, 2-16:1) + 1D-myo-inositol 1,4,5-trisphosphate in the cytoplasm. PI 4,5-P2 phospholipase C (1-16:0, 2-16:1), cytoplasm (No1), encoded by PLC1.
- H2O + 1-phosphatidyl-1D-myo-inositol 4,5-bisphosphate (1-16:1, 2-16:1) + 3.2023e-07 holo_prot_P32383 => H+ + 1D-myo-inositol 1,4,5-trisphosphate + diglyceride (1-16:1, 2-16:1) in the cytoplasm. PI 4,5-P2 phospholipase C (1-16:1, 2-16:1), cytoplasm (No1), encoded by PLC1.
- H2O + 1-phosphatidyl-1D-myo-inositol 4,5-bisphosphate (1-18:0, 2-16:1) + 3.2023e-07 holo_prot_P32383 => H+ + 1D-myo-inositol 1,4,5-trisphosphate + diglyceride (1-18:0, 2-16:1) in the cytoplasm. PI 4,5-P2 phospholipase C (1-18:0, 2-16:1), cytoplasm (No1), encoded by PLC1.
- H2O + 1-phosphatidyl-1D-myo-inositol 4,5-bisphosphate (1-18:1, 2-16:1) + 3.2023e-07 holo_prot_P32383 => H+ + 1D-myo-inositol 1,4,5-trisphosphate + diglyceride (1-18:1, 2-16:1) in the cytoplasm. PI 4,5-P2 phospholipase C (1-18:1, 2-16:1), cytoplasm (No1), encoded by PLC1.
- H2O + 1-phosphatidyl-1D-myo-inositol 4,5-bisphosphate (1-16:0, 2-18:1) + 3.2023e-07 holo_prot_P32383 => H+ + 1D-myo-inositol 1,4,5-trisphosphate + diglyceride (1-16:0, 2-18:1) in the cytoplasm. PI 4,5-P2 phospholipase C (1-16:0, 2-18:1), cytoplasm (No1), encoded by PLC1.
- H2O + 1-phosphatidyl-1D-myo-inositol 4,5-bisphosphate (1-16:1, 2-18:1) + 3.2023e-07 holo_prot_P32383 => H+ + 1D-myo-inositol 1,4,5-trisphosphate + diglyceride (1-16:1, 2-18:1) in the cytoplasm. PI 4,5-P2 phospholipase C (1-16:1, 2-18:1), cytoplasm (No1), encoded by PLC1.
- H2O + 1-phosphatidyl-1D-myo-inositol 4,5-bisphosphate (1-18:0, 2-18:1) + 3.2023e-07 holo_prot_P32383 => H+ + 1D-myo-inositol 1,4,5-trisphosphate + diglyceride (1-18:0, 2-18:1) in the cytoplasm. PI 4,5-P2 phospholipase C (1-18:0, 2-18:1), cytoplasm (No1), encoded by PLC1.
- H2O + 1-phosphatidyl-1D-myo-inositol 4,5-bisphosphate (1-18:1, 2-18:1) + 3.2023e-07 holo_prot_P32383 => H+ + 1D-myo-inositol 1,4,5-trisphosphate + diglyceride (1-18:1, 2-18:1) in the cytoplasm. PI 4,5-P2 phospholipase C (1-18:1, 2-18:1), cytoplasm (No1), encoded by PLC1.
- H2O [endoplasmic reticulum membrane] + 1-phosphatidyl-1D-myo-inositol 3-phosphate (1-16:0, 2-16:1) [endoplasmic reticulum membrane] + 3.3347e-07 holo_prot_P32368 [cytoplasm] => phosphate [endoplasmic reticulum membrane] + 1-phosphatidyl-1D-myo-inositol (1-16:0, 2-16:1) [endoplasmic reticulum membrane]. PI 3-P phosphatase (1-16:0, 2-16:1), ER membrane (No1), encoded by SAC1.
- H2O [endoplasmic reticulum membrane] + 1-phosphatidyl-1D-myo-inositol 3-phosphate (1-16:1, 2-16:1) [endoplasmic reticulum membrane] + 3.3347e-07 holo_prot_P32368 [cytoplasm] => phosphate [endoplasmic reticulum membrane] + 1-phosphatidyl-1D-myo-inositol (1-16:1, 2-16:1) [endoplasmic reticulum membrane]. PI 3-P phosphatase (1-16:1, 2-16:1), ER membrane (No1), encoded by SAC1.
- H2O [endoplasmic reticulum membrane] + 1-phosphatidyl-1D-myo-inositol 3-phosphate (1-18:0, 2-16:1) [endoplasmic reticulum membrane] + 3.3347e-07 holo_prot_P32368 [cytoplasm] => phosphate [endoplasmic reticulum membrane] + 1-phosphatidyl-1D-myo-inositol (1-18:0, 2-16:1) [endoplasmic reticulum membrane]. PI 3-P phosphatase (1-18:0, 2-16:1), ER membrane (No1), encoded by SAC1.
- H2O [endoplasmic reticulum membrane] + 1-phosphatidyl-1D-myo-inositol 3-phosphate (1-18:1, 2-16:1) [endoplasmic reticulum membrane] + 3.3347e-07 holo_prot_P32368 [cytoplasm] => phosphate [endoplasmic reticulum membrane] + 1-phosphatidyl-1D-myo-inositol (1-18:1, 2-16:1) [endoplasmic reticulum membrane]. PI 3-P phosphatase (1-18:1, 2-16:1), ER membrane (No1), encoded by SAC1.
- H2O [endoplasmic reticulum membrane] + 1-phosphatidyl-1D-myo-inositol 3-phosphate (1-16:0, 2-18:1) [endoplasmic reticulum membrane] + 3.3347e-07 holo_prot_P32368 [cytoplasm] => phosphate [endoplasmic reticulum membrane] + 1-phosphatidyl-1D-myo-inositol (1-16:0, 2-18:1) [endoplasmic reticulum membrane]. PI 3-P phosphatase (1-16:0, 2-18:1), ER membrane (No1), encoded by SAC1.
- H2O [endoplasmic reticulum membrane] + 1-phosphatidyl-1D-myo-inositol 3-phosphate (1-16:1, 2-18:1) [endoplasmic reticulum membrane] + 3.3347e-07 holo_prot_P32368 [cytoplasm] => phosphate [endoplasmic reticulum membrane] + 1-phosphatidyl-1D-myo-inositol (1-16:1, 2-18:1) [endoplasmic reticulum membrane]. PI 3-P phosphatase (1-16:1, 2-18:1), ER membrane (No1), encoded by SAC1.
- H2O [endoplasmic reticulum membrane] + 1-phosphatidyl-1D-myo-inositol 3-phosphate (1-18:0, 2-18:1) [endoplasmic reticulum membrane] + 3.3347e-07 holo_prot_P32368 [cytoplasm] => phosphate [endoplasmic reticulum membrane] + 1-phosphatidyl-1D-myo-inositol (1-18:0, 2-18:1) [endoplasmic reticulum membrane]. PI 3-P phosphatase (1-18:0, 2-18:1), ER membrane (No1), encoded by SAC1.
- H2O [endoplasmic reticulum membrane] + 1-phosphatidyl-1D-myo-inositol 3-phosphate (1-18:1, 2-18:1) [endoplasmic reticulum membrane] + 3.3347e-07 holo_prot_P32368 [cytoplasm] => phosphate [endoplasmic reticulum membrane] + 1-phosphatidyl-1D-myo-inositol (1-18:1, 2-18:1) [endoplasmic reticulum membrane]. PI 3-P phosphatase (1-18:1, 2-18:1), ER membrane (No1), encoded by SAC1.
- H2O [Golgi membrane] + 1-phosphatidyl-1D-myo-inositol 3-phosphate (1-16:0, 2-16:1) [Golgi membrane] + 3.3347e-07 holo_prot_P32368 [cytoplasm] => phosphate [Golgi membrane] + 1-phosphatidyl-1D-myo-inositol (1-16:0, 2-16:1) [Golgi membrane]. PI 3-P phosphatase (1-16:0, 2-16:1), Golgi membrane (No1), encoded by SAC1.
- 1-phosphatidyl-1D-myo-inositol (1-16:0, 2-16:1) [Golgi membrane] + ATP [Golgi membrane] + 0.00010028 holo_prot_P39104 [cytoplasm] + 0.00010028 holo_prot_Q06389 [cytoplasm] => H+ [Golgi membrane] + ADP [Golgi membrane] + 1-phosphatidyl-1D-myo-inositol 4-phosphate (1-16:0, 2-16:1) [Golgi membrane]. phosphatidylinositol 4-kinase (1-16:0, 2-16:1), Golgi membrane (No1), encoded by FRQ1 and PIK1.
- H2O [Golgi membrane] + 1-phosphatidyl-1D-myo-inositol 4-phosphate (1-16:0, 2-16:1) [Golgi membrane] + 3.3347e-07 holo_prot_P32368 [cytoplasm] => phosphate [Golgi membrane] + 1-phosphatidyl-1D-myo-inositol (1-16:0, 2-16:1) [Golgi membrane]. PI 4-P phosphatase (1-16:0, 2-16:1), Golgi membrane (No1), encoded by SAC1.
- H2O [Golgi membrane] + 1-phosphatidyl-1D-myo-inositol 3-phosphate (1-16:1, 2-16:1) [Golgi membrane] + 3.3347e-07 holo_prot_P32368 [cytoplasm] => phosphate [Golgi membrane] + 1-phosphatidyl-1D-myo-inositol (1-16:1, 2-16:1) [Golgi membrane]. PI 3-P phosphatase (1-16:1, 2-16:1), Golgi membrane (No1), encoded by SAC1.
- ATP [Golgi membrane] + 1-phosphatidyl-1D-myo-inositol (1-16:1, 2-16:1) [Golgi membrane] + 0.00010028 holo_prot_P39104 [cytoplasm] + 0.00010028 holo_prot_Q06389 [cytoplasm] => H+ [Golgi membrane] + ADP [Golgi membrane] + 1-phosphatidyl-1D-myo-inositol 4-phosphate (1-16:1, 2-16:1) [Golgi membrane]. phosphatidylinositol 4-kinase (1-16:1, 2-16:1), Golgi membrane (No1), encoded by FRQ1 and PIK1.
- H2O [Golgi membrane] + 1-phosphatidyl-1D-myo-inositol 4-phosphate (1-16:1, 2-16:1) [Golgi membrane] + 3.3347e-07 holo_prot_P32368 [cytoplasm] => phosphate [Golgi membrane] + 1-phosphatidyl-1D-myo-inositol (1-16:1, 2-16:1) [Golgi membrane]. PI 4-P phosphatase (1-16:1, 2-16:1), Golgi membrane (No1), encoded by SAC1.
- H2O [Golgi membrane] + 1-phosphatidyl-1D-myo-inositol 3-phosphate (1-18:0, 2-16:1) [Golgi membrane] + 3.3347e-07 holo_prot_P32368 [cytoplasm] => phosphate [Golgi membrane] + 1-phosphatidyl-1D-myo-inositol (1-18:0, 2-16:1) [Golgi membrane]. PI 3-P phosphatase (1-18:0, 2-16:1), Golgi membrane (No1), encoded by SAC1.
- ATP [Golgi membrane] + 1-phosphatidyl-1D-myo-inositol (1-18:0, 2-16:1) [Golgi membrane] + 0.00010028 holo_prot_P39104 [cytoplasm] + 0.00010028 holo_prot_Q06389 [cytoplasm] => H+ [Golgi membrane] + ADP [Golgi membrane] + 1-phosphatidyl-1D-myo-inositol 4-phosphate (1-18:0, 2-16:1) [Golgi membrane]. phosphatidylinositol 4-kinase (1-18:0, 2-16:1), Golgi membrane (No1), encoded by FRQ1 and PIK1.
- H2O [Golgi membrane] + 1-phosphatidyl-1D-myo-inositol 4-phosphate (1-18:0, 2-16:1) [Golgi membrane] + 3.3347e-07 holo_prot_P32368 [cytoplasm] => phosphate [Golgi membrane] + 1-phosphatidyl-1D-myo-inositol (1-18:0, 2-16:1) [Golgi membrane]. PI 4-P phosphatase (1-18:0, 2-16:1), Golgi membrane (No1), encoded by SAC1.
- H2O [Golgi membrane] + 1-phosphatidyl-1D-myo-inositol 3-phosphate (1-18:1, 2-16:1) [Golgi membrane] + 3.3347e-07 holo_prot_P32368 [cytoplasm] => phosphate [Golgi membrane] + 1-phosphatidyl-1D-myo-inositol (1-18:1, 2-16:1) [Golgi membrane]. PI 3-P phosphatase (1-18:1, 2-16:1), Golgi membrane (No1), encoded by SAC1.
- ATP [Golgi membrane] + 1-phosphatidyl-1D-myo-inositol (1-18:1, 2-16:1) [Golgi membrane] + 0.00010028 holo_prot_P39104 [cytoplasm] + 0.00010028 holo_prot_Q06389 [cytoplasm] => H+ [Golgi membrane] + ADP [Golgi membrane] + 1-phosphatidyl-1D-myo-inositol 4-phosphate (1-18:1, 2-16:1) [Golgi membrane]. phosphatidylinositol 4-kinase (1-18:1, 2-16:1), Golgi membrane (No1), encoded by FRQ1 and PIK1.
- H2O [Golgi membrane] + 1-phosphatidyl-1D-myo-inositol 4-phosphate (1-18:1, 2-16:1) [Golgi membrane] + 3.3347e-07 holo_prot_P32368 [cytoplasm] => phosphate [Golgi membrane] + 1-phosphatidyl-1D-myo-inositol (1-18:1, 2-16:1) [Golgi membrane]. PI 4-P phosphatase (1-18:1, 2-16:1), Golgi membrane (No1), encoded by SAC1.
- H2O [Golgi membrane] + 1-phosphatidyl-1D-myo-inositol 3-phosphate (1-16:0, 2-18:1) [Golgi membrane] + 3.3347e-07 holo_prot_P32368 [cytoplasm] => phosphate [Golgi membrane] + 1-phosphatidyl-1D-myo-inositol (1-16:0, 2-18:1) [Golgi membrane]. PI 3-P phosphatase (1-16:0, 2-18:1), Golgi membrane (No1), encoded by SAC1.
- ATP [Golgi membrane] + 1-phosphatidyl-1D-myo-inositol (1-16:0, 2-18:1) [Golgi membrane] + 0.00010028 holo_prot_P39104 [cytoplasm] + 0.00010028 holo_prot_Q06389 [cytoplasm] => H+ [Golgi membrane] + ADP [Golgi membrane] + 1-phosphatidyl-1D-myo-inositol 4-phosphate (1-16:0, 2-18:1) [Golgi membrane]. phosphatidylinositol 4-kinase (1-16:0, 2-18:1), Golgi membrane (No1), encoded by FRQ1 and PIK1.
- H2O [Golgi membrane] + 1-phosphatidyl-1D-myo-inositol 4-phosphate (1-16:0, 2-18:1) [Golgi membrane] + 3.3347e-07 holo_prot_P32368 [cytoplasm] => phosphate [Golgi membrane] + 1-phosphatidyl-1D-myo-inositol (1-16:0, 2-18:1) [Golgi membrane]. PI 4-P phosphatase (1-16:0, 2-18:1), Golgi membrane (No1), encoded by SAC1.
- H2O [Golgi membrane] + 1-phosphatidyl-1D-myo-inositol 3-phosphate (1-16:1, 2-18:1) [Golgi membrane] + 3.3347e-07 holo_prot_P32368 [cytoplasm] => phosphate [Golgi membrane] + 1-phosphatidyl-1D-myo-inositol (1-16:1, 2-18:1) [Golgi membrane]. PI 3-P phosphatase (1-16:1, 2-18:1), Golgi membrane (No1), encoded by SAC1.
- ATP [Golgi membrane] + 1-phosphatidyl-1D-myo-inositol (1-16:1, 2-18:1) [Golgi membrane] + 0.00010028 holo_prot_P39104 [cytoplasm] + 0.00010028 holo_prot_Q06389 [cytoplasm] => H+ [Golgi membrane] + ADP [Golgi membrane] + 1-phosphatidyl-1D-myo-inositol 4-phosphate (1-16:1, 2-18:1) [Golgi membrane]. phosphatidylinositol 4-kinase (1-16:1, 2-18:1), Golgi membrane (No1), encoded by FRQ1 and PIK1.

Subsystem: Inositol phosphate metabolism